# Chromatin organisation > post-translational histone modification > histone lysine methylation > class-III histone methyltransferase (Trithorax)

Organism: Lotus japonicus
Source: MapMan bin assignment (PLAZA 5.0)

Genes assigned to this bin (10):
- Lj1g0002791
- Lj1g0009263
- Lj1g0015185
- Lj3g0003812
- Lj3g0012140
- Lj3g0021154
- Lj3g0021311
- Lj4g0011095
- Lj5g0008255
- Lj6g0016974

Identifier: 12.3.3.4
Parent bin: Chromatin organisation > post-translational histone modification > histone lysine methylation
